# Pentazocine Opioid Antagonist Action Pathway (SMP0126325)

Organism: Homo sapiens
Category: Metabolite Pathway / Drug Action

## Summary
Pentazocine, the first mixed agonist-antagonist analgesic to be marketed, is an analgesic that can relieve moderate to severe pain. Pentazocine can bind as an antagonist to the mu-type opioid receptors and as an agonist of the kappa-type opioid receptor on neurons of the central nervous system (CNS). The binding of pentazocine on mu-type opioid receptors and kappa-type opioid receptors can lead to decreased levels of neuronal excitability and hyperpolarization. The preponderance of evidence suggests that pentazocine antagonizes the opioid effects by simply competing for the same receptor sites, primarily the opioid mu receptor. This drug is available as an oral tablet or as an injection (intramuscular, intravenous, or subcutaneous). Pentazocine inhibits the exchange of GTP for GDP which is required to activate the G-protein complex. This prevents the Gi subunit of the mu opioid receptor from inhibiting adenylate cyclase, which can therefore continue to catalyze ATP into cAMP. cAMP increases the excitability in spinal cord pain transmission neurons which allows the patient to feel pain rather than the analgesic effects of opioids. The inhibition of Mu-type opioid receptors also prevents the Gi subunit of the mu opioid receptor from activating the inwardly rectifying potassium channel increasing K+ conductance which would cause hyperpolarization. Pentazocine also prevents the gamma subunit of the mu opioid receptor from inhibiting the N-type calcium channels on the neuron. This allows calcium to enter the neuron and depolarize. The inhibition of mu-opioid receptors prevents hyperpolarization in the neuron, allowing it to fire at a normal rate. The neuron is able to depolarize and the high concentration of calcium releases GABA into the synapse which binds to GABA receptors. GABA receptors inhibits dopamine cell firing in the pain transmission neurons. This prevents the analgesic and depressive effects of opioids, preventing opioid overdose. GABA also inhibits dopamine cell firing in the reward pathway which is the main cause of addiction to opioids and other drugs.

## Proteins
Beta-endorphin (POMC, P01189); Adenylate cyclase type 2 (ADCY2, Q08462); Mu-type opioid receptor (OPRM1, P35372); Guanine nucleotide-binding protein G(i) subunit alpha-1 (GNAI1, P63096)

## Genes in the diagram
CACNB1, KCNJ9, GABRG2, GABBR1, GNB1, GNG2

## Compounds and other labels in the diagram
Adenosine triphosphate; Calcium; Dopamine; Guanosine triphosphate; Inhibition; Magnesium; Pentazocine; Pyrophosphate; Sodium; γ-Aminobutyric acid

## Reactions among these elements
1. Adenosine triphosphate => cAMP + Pyrophosphate; catalysed by Adenylate cyclase type 2 (ADCY2), Adenylate cyclase bound to G(s) subunit alpha (ADCY2, GNAS), Adenylyl cyclase complex (ADCY1, ADCY2, ADCY3, ADCY5, ADCY6, ADCY7, ADCY8, ADCY9, ADCY4)
2. Adenosine triphosphate => cAMP; catalysed by Adenylate cyclase type 2 (ADCY2)

## References
PMID 29126136, PMID 8788445, PMID 20021350, PMID 17898305, PMID 17622576, PMID 3419842, PMID 6094791, PMID 8042002, PMID 14702039